Pantothenate biosynthesis III

Organism: Avena sativa
Source: Plant Reactome R-ASA-1119568; GO: pantothenate biosynthetic process (GO:0015940)

Inferred computationally, by protein orthology, from the curated rice pathway; names of forms and residue numbers follow that pathway's proteins.

Part of: Cofactor biosyntheses

Steps:

(1) pantoyl lactone+beta-alanine->pantothenate
Equation: pantoyl lactone + b-Ala => PanK
Takes place in: cytosol
Catalysed by: Homologues of pantoate--beta-alanine ligase (LOC_OS03G63490.1), pantoate-beta-alanine ligase activity (EC 6.3.2.1)
Where:
  pantoyl lactone = (R)-pantolactone
  b-Ala = beta-alanine zwitterion
  PanK = (R)-pantothenate
  Homologues of pantoate--beta-alanine ligase (LOC_OS03G63490.1) = any of AVESA.00001b.r3.4Dg0002531, AVESA.00001b.r3.4Ag0002172
Leads on, in another pathway, to: Pantothenate kinase (in Pantothenate and coenzyme A biosynthesis III)

Genes (2): AVESA.00001b.r3.4Ag0002172, AVESA.00001b.r3.4Dg0002531